EMBL GEMs Mesoaciditoga lauensis cd 1655R DSM 25116: Transport, extracellular
Organism: Mesoaciditoga lauensis cd 1655R DSM 25116
25 reactions and 15 genes.
The model file names no subsystems; reactions are grouped by the subsystem or pathway that their identifiers have in BiGG, VMH, KEGG or MetaCyc, so a group may be only a fragment of its pathway.

- Acetoacetate [extracellular space] + H+ [extracellular space] <=> Acetoacetate [cytosol] + H+ [cytosol]. Acetoacetate transport via proton symport, no gene assigned.
- Acetaldehyde [extracellular space] <=> Acetaldehyde [cytosol]. Acetaldehyde reversible transport, spontaneous (no gene).
- Butyrate (n-C4:0) [extracellular space] + H+ [extracellular space] <=> Butyrate (n-C4:0) [cytosol] + H+ [cytosol]. Butyrate transport via proton symport, reversible, no gene assigned.
- Benzoate [extracellular space] <=> Benzoate [cytosol]. Benzoate transport (diffusion), spontaneous (no gene).
- Choline [extracellular space] + H+ [extracellular space] <=> Choline [cytosol] + H+ [cytosol]. Choline transport via proton symport, no gene assigned.
- CO2 [extracellular space] <=> CO2 [cytosol]. CO2 transporter via diffusion, spontaneous (no gene).
- ATP [cytosol] + H2O [cytosol] + Meso-2,6-Diaminoheptanedioate [extracellular space] => Meso-2,6-Diaminoheptanedioate [cytosol] + ADP [cytosol] + H+ [cytosol] + Phosphate [cytosol]. M-diaminopimelic acid ABC transport, no gene assigned.
- ATP [cytosol] + H2O [cytosol] + Deoxyribose [extracellular space] => ADP [cytosol] + H+ [cytosol] + Phosphate [cytosol] + Deoxyribose [cytosol]. Deoxyribose transport via ABC system, encoded by WP_036224497.1 and WP_036226432.1 and WP_051962994.1 and WP_051962995.1.
- Ethanolamine [extracellular space] <=> Ethanolamine [cytosol]. Ethanolamine transport via diffusion  extracellular, no gene assigned.
- L-Fucose [extracellular space] + H+ [extracellular space] <=> L-Fucose [cytosol] + H+ [cytosol]. L-fucose transport via proton symport, no gene assigned.
- H2O [extracellular space] <=> H2O [cytosol]. H2O transport via diffusion, spontaneous (no gene).
- Hydrogen sulfide [extracellular space] <=> Hydrogen sulfide [cytosol]. H2St, spontaneous (no gene).
- H+ [extracellular space] + Potassium [extracellular space] => H+ [cytosol] + Potassium [cytosol]. Potassium reversible transport  via proton symport, encoded by WP_036223817.1 or WP_036225554.1 or (WP_036223816.1 and WP_036223817.1).
- H+ [extracellular space] + Lactose [extracellular space] <=> H+ [cytosol] + Lactose [cytosol]. Lactose transport via proton symport, encoded by WP_036225716.1.
- H+ [extracellular space] + Melibiose [extracellular space] => H+ [cytosol] + Melibiose [cytosol]. Melibiose transport in via symport, no gene assigned.
- Sodium [cytosol] + H+ [extracellular space] => H+ [cytosol] + Sodium [extracellular space]. Sodium proton antiporter  HNA is 11, encoded by WP_036222191.1 or WP_036222201.1 or WP_036223722.1.
- Ammonium [extracellular space] <=> Ammonium [cytosol]. Ammonia reversible transport, encoded by WP_036225774.1 (can also be spontaneous).
- NMN [extracellular space] => NMN [cytosol]. NMN permease, no gene assigned.
- H2O [cytosol] + NMN [extracellular space] => H+ [cytosol] + Nicotinamide [cytosol] + Alpha-D-Ribose 5-phosphate [cytosol]. NMN transport via NMN glycohydrolase (EC 3.2.2.14), no gene assigned.
- O2 [extracellular space] <=> O2 [cytosol]. O2 transport  diffusion, spontaneous (no gene).
- H+ [extracellular space] + Phosphate [extracellular space] <=> H+ [cytosol] + Phosphate [cytosol]. Phosphate reversible transport via symport, encoded by WP_036224981.1 or WP_051962555.1.
- 2 Sodium [extracellular space] + Sulfate [extracellular space] => 2 Sodium [cytosol] + Sulfate [cytosol]. SO4t4 2, encoded by WP_036225061.1.
- Spermidine [cytosol] + H+ [extracellular space] => H+ [cytosol] + Spermidine [extracellular space]. Spermidine transport out via proton antiport, no gene assigned.
- H+ [extracellular space] + Succinate [extracellular space] <=> H+ [cytosol] + Succinate [cytosol]. Succinate transport via proton symport, no gene assigned.
- H+ [extracellular space] + Thiamin [extracellular space] => H+ [cytosol] + Thiamin [cytosol]. Thiamine transport in via proton symport, no gene assigned.